Organism: Oryza punctata

Inferred computationally, by protein orthology, from the curated rice pathway; names of forms and residue numbers follow that pathway's proteins.

Steps, following the curated links (steps without a link are placed after those that make their inputs):

1. Branched-chain amino acid aminotransferase
2OG + L-Val => KIV + L-Glu
Location: cytosol
Catalyst: branched-chain-amino-acid transaminase, branched-chain-amino-acid:2-oxoglutarate transaminase activity (EC 2.6.1.42)
Where:
  2OG = 2-oxoglutarate(2-)
  L-Val = L-valine zwitterion
  KIV = 3-methyl-2-oxobutanoate
  L-Glu = L-glutamate(1-)
  branched-chain-amino-acid transaminase = any of OPUNC10G16040, OPUNC04G19140, OPUNC03G00370
Follows, from another pathway: dihydroxy-acid dehydratase
Leads to: step 2

2. 3-methyl-2-oxobutanoate hydroxymethyltransferase
5,10-methylene-THF + KIV + H2O => 2-dehydropantoate + THF
Location: cytosol
Catalyst: OPUNC01G07710, 3-methyl-2-oxobutanoate hydroxymethyltransferase activity (EC 2.1.2.11)
Where:
  5,10-methylene-THF = (6R)-5,10-methylenetetrahydrofolic acid
  2-dehydropantoate = 2-dehydropantoic acid
  THF = (6S)-5,6,7,8-tetrahydrofolate(2-)

3. Pantoate--beta-alanine ligase
L-pantoate + b-Ala + ATP => PanK + PPi + AMP
Location: cytosol
Catalyst: OPUNC03G38280, pantoate-beta-alanine ligase activity (EC 6.3.2.1)
Where:
  L-pantoate = (R)-pantoate
  b-Ala = beta-alanine zwitterion
  PanK = (R)-pantothenate
Leads on, in another pathway, to: Pantothenate kinase

Members (5): OPUNC01G07710, OPUNC03G00370, OPUNC03G38280, OPUNC04G19140, OPUNC10G16040

Pathway: Pantothenate biosynthesis II
Plant Reactome R-OPU-1119544; GO: pantothenate biosynthetic process (GO:0015940)

Parent pathway: Cofactor biosyntheses